Salivary secretion - Miniopterus natalensis (Natal long-fingered bat)
KEGG pathway mna04970
Organism: Miniopterus natalensis (Natal long-fingered bat) (Eukaryotes > Animals > Mammals > Chiroptera)
Projected from a reference pathway through KEGG orthologs, so not all of it need apply to this organism.
Class: Organismal Systems > Digestive system

Saliva has manifold functions in maintaining the integrity of the oral tissues, in protecting teeth from caries, in the tasting and ingestion of food, in speech and in the tolerance of tenures, for example. Salivary secretion occurs in response to stimulation by neurotransmitters released from autonomic nerve endings. There are two secretory pathways: protein exocytosis and fluid secretion. Sympathetic stimulation leads to the activation of adenylate cyclase and accumulation of intracellular cAMP. The elevation of cAMP causes the secretion of proteins such as amylase and mucin. In contrast, parasympathetic stimulation activates phospholipase C and causes the elevation of intracellular Ca2+, which leads to fluid secretion; that is, water and ion transport. Ca2+ also induces amylase secretion, but the amount is smaller than that induced by cAMP.

[Interactions and regulation (reference wiring, genes placed by orthology)]
* L-Noradrenaline activates ADRB1/ADRB2/ADRB3 and ADRA1A/ADRA1B/ADRA1D.
* ADRB1/ADRB2/ADRB3 activates GNAS/107529353 [GNAS].
* GNAS/107529353 [GNAS] activates ADCY1 group (ADCY1, ADCY2, ADCY3, ADCY4, ADCY5, ADCY6, ADCY7, ADCY8, ADCY9).
* ADCY1 group activates 3',5'-Cyclic AMP.
* 3',5'-Cyclic AMP activates PRKACB/PRKACA.
* PRKACB/PRKACA acts indirectly on VAMP2.
* ADRA1A/ADRA1B/ADRA1D activates GNAQ.
* GNAQ activates PLCB4 group (PLCB4, PLCB1, PLCB3, PLCB2).
* PLCB4 group activates Diacylglycerol and D-myo-Inositol 1,4,5-trisphosphate.
* Diacylglycerol activates PRKCA/PRKCB/PRKCG.
* D-myo-Inositol 1,4,5-trisphosphate activates ITPR1/ITPR2/ITPR3.
* Acetylcholine activates CHRM3.
* CHRM3 activates GNAQ.
* Calcium cation activates CALML4 group (CALML4, CALM1, CALM3, CALML6, CALML3, CALML5, CALM2).
* Calcium cation acts indirectly on KCNN4, KCNMA1, BEST2 and AQP5.
* CALML4 group activates NOS1.
* NOS1 activates Nitric oxide.
* Nitric oxide activates GUCY1A1 group (GUCY1A1, GUCY1A2, GUCY1B1, 107537733 [GUCY1B]).
* GUCY1A1 group activates 3',5'-Cyclic GMP.
* 3',5'-Cyclic GMP activates PRKG1/PRKG2.
* AQP5 changes state to AQP5.
* Cyclic ADP-ribose activates RYR3.

[Genes]
* TRPV6 (107523756): transient receptor potential cation channel subfamily V member 6 [K04975]
* SLC4A2 (107524905): anion exchange protein 2 [K13855]
* ITPR2 (107525255): inositol 1,4,5-trisphosphate receptor type 2 [K04959]
* CALML4 (107525969): calmodulin-like protein 4 [K02183]
* ADCY1 (107526004): adenylate cyclase type 1 [K08041; EC 4.6.1.1]
* LYZ (107526333): lysozyme C [K13915; EC 3.2.1.17]
* RYR3 (107526989): ryanodine receptor 3 [K04963]
* ADCY5 (107527242): adenylate cyclase type 5 isoform X1 [K08045; EC 4.6.1.1]
* GUCY1A1 (107527534): guanylate cyclase soluble subunit alpha-3 [K12318; EC 4.6.1.2]
* GUCY1B1 (107527535): guanylate cyclase soluble subunit beta-1 [K12319; EC 4.6.1.2]
* 107528105: lysozyme C, milk isozyme-like [K13915; EC 3.2.1.17]
* AQP5 (107528153): aquaporin-5 [K09867]
* ADCY6 (107528232): adenylate cyclase type 6 isoform X1 [K08046; EC 4.6.1.1]
* NOS1 (107528483): nitric oxide synthase, brain [K13240; EC 1.14.13.39]
* ATP1B1 (107529056): sodium/potassium-transporting ATPase subunit beta-1 [K01540]
* ITPR1 (107529142): inositol 1,4,5-trisphosphate receptor type 1 [K04958]
* GNAS (107529329): guanine nucleotide-binding protein G(s) subunit alpha isoforms short isoform X1 [K04632]
* 107529353: neuroendocrine secretory protein 55-like [K04632]
* CAMP (107529421): cathelicidin antimicrobial peptide [K13916]
* ADRA1A (107529888): alpha-1A adrenergic receptor isoform X1 [K04135]
* FXYD2 (107530783): sodium/potassium-transporting ATPase subunit gamma [K01538]
* ADCY7 (107531029): adenylate cyclase type 7 [K08047; EC 4.6.1.1]
* CALM1 (107531584): calmodulin [K02183]
* ADCY4 (107531740): adenylate cyclase type 4 [K08044; EC 4.6.1.1]
* GUCY1A2 (107532921): guanylate cyclase soluble subunit alpha-2 [K12318; EC 4.6.1.2]
* ADCY3 (107534062): adenylate cyclase type 3 [K08043; EC 4.6.1.1]
* ATP1A3 (107534181): sodium/potassium-transporting ATPase subunit alpha-3 isoform X1 [K01539; EC 7.2.2.13]
* 107534499: sodium/potassium-transporting ATPase subunit beta [K01540]
* ATP1B3 (107534704): sodium/potassium-transporting ATPase subunit beta-3 [K01540]
* ATP2B2 (107534770): plasma membrane calcium-transporting ATPase 2 isoform X1 [K05850; EC 7.2.2.10]
* LPO (107535305): lactoperoxidase isoform X1 [K12550; EC 1.11.1.7]
* ADRB3 (107535434): LOW QUALITY PROTEIN: beta-3 adrenergic receptor [K04143]
* ADCY9 (107535777): adenylate cyclase type 9 isoform X1 [K08049; EC 4.6.1.1]
* ADRA1D (107536281): alpha-1D adrenergic receptor [K04137]
* PLCB4 (107536366): 1-phosphatidylinositol 4,5-bisphosphate phosphodiesterase beta-4 isoform X1 [K05858; EC 3.1.4.11]
* PLCB1 (107536369): 1-phosphatidylinositol 4,5-bisphosphate phosphodiesterase beta-1 [K05858; EC 3.1.4.11]
* ADRB1 (107536422): beta-1 adrenergic receptor [K04141]
* CALM3 (107536794): calmodulin [K02183]
* PRKG2 (107537152): cGMP-dependent protein kinase 2 isoform X1 [K19477; EC 2.7.11.12]
* AMY2B (107537180): alpha-amylase 2B [K01176; EC 3.2.1.1]
* 107537733: guanylate cyclase soluble subunit beta-2-like [K12319; EC 4.6.1.2]
* ADRA1B (107537855): alpha-1B adrenergic receptor [K04136]
* ATP1B4 (107537932): protein ATP1B4 isoform X1 [K01540]
* PRKCA (107538300): protein kinase C alpha type [K02677; EC 2.7.11.13]
* ATP1A4 (107538456): sodium/potassium-transporting ATPase subunit alpha-4 [K01539; EC 7.2.2.13]
* ATP2B4 (107538560): plasma membrane calcium-transporting ATPase 4 isoform X1 [K05850; EC 7.2.2.10]
* ATP2B3 (107538818): plasma membrane calcium-transporting ATPase 3 isoform X1 [K05850; EC 7.2.2.10]
* ATP2B1 (107538895): plasma membrane calcium-transporting ATPase 1 [K05850; EC 7.2.2.10]
* ADCY8 (107539500): adenylate cyclase type 8 isoform X1 [K08048; EC 4.6.1.1]
* PLCB3 (107539797): 1-phosphatidylinositol 4,5-bisphosphate phosphodiesterase beta-3 [K05858; EC 3.1.4.11]
* SLC9A1 (107540015): sodium/hydrogen exchanger 1 [K05742]
* CALML6 (107540147): calmodulin-like protein 6 [K02183]
* PRKCG (107540426): protein kinase C gamma type [K19663; EC 2.7.11.13]
* ADCY2 (107540528): adenylate cyclase type 2 [K08042; EC 4.6.1.1]
* ADRB2 (107540586): beta-2 adrenergic receptor [K04142]
* SLC12A2 (107540912): solute carrier family 12 member 2 [K10951]
* BEST2 (107541525): bestrophin-2 [K13879]
* ITPR3 (107541588): inositol 1,4,5-trisphosphate receptor type 3 [K04960]
* KCNN4 (107542255): intermediate conductance calcium-activated potassium channel protein 4 [K04945]
* CALML3 (107542429): calmodulin-like protein 3 [K02183]
* CALML5 (107542435): calmodulin-like protein 5 [K02183]
* CHRM3 (107542477): muscarinic acetylcholine receptor M3 [K04131]
* PLCB2 (107542967): 1-phosphatidylinositol 4,5-bisphosphate phosphodiesterase beta-2 [K05858; EC 3.1.4.11]
* PRKACB (107543188): cAMP-dependent protein kinase catalytic subunit beta isoform X1 [K04345; EC 2.7.11.11]
* PRKG1 (107543282): cGMP-dependent protein kinase 1 [K07376; EC 2.7.11.12]
* CALM2 (107544318): calmodulin isoform X1 [K02183]
* PRKACA (107544336): cAMP-dependent protein kinase catalytic subunit alpha [K04345; EC 2.7.11.11]
* VAMP2 (107544497): vesicle-associated membrane protein 2 [K13504]
* ATP1B2 (107544529): sodium/potassium-transporting ATPase subunit beta-2 [K01540]
* MUC5B (107544642): mucin-5 [K13908]
* MUC5AC (107544643): LOW QUALITY PROTEIN: mucin-5AC [K13908]
* PRKCB (107544745): protein kinase C beta type [K19662; EC 2.7.11.13]
* GNAQ (107544926): guanine nucleotide-binding protein G(q) subunit alpha [K04634]
* ATP1A1 (107545330): sodium/potassium-transporting ATPase subunit alpha-1 [K01539; EC 7.2.2.13]
* KCNMA1 (107545799): calcium-activated potassium channel subunit alpha-1 [K04936]

[Compounds on the reference map, across all species]
H2O; CO2; Calcium cation; H+; Diacylglycerol; Potassium cation; HCO3-; Nitric oxide; L-Noradrenaline; 3',5'-Cyclic AMP; Cl-; 3',5'-Cyclic GMP; D-myo-Inositol 1,4,5-trisphosphate; Sodium cation; Carbonic acid; Acetylcholine; Cyclic ADP-ribose

[Related pathways]
* Calcium signaling pathway; Tight junction; Carbohydrate digestion and absorption
